Organism: Caloramator mitchellensis. Proteins placed by automatic annotation (unreviewed entries).

Member: purine-nucleoside phosphorylase (EC 2.4.2.1). Genes: ABG79_00283 (A0A0R3JX52)
  a purine D-ribonucleoside + phosphate = a purine nucleobase + alpha-D-ribose 1-phosphate [RHEA:19805]
Member: purine-nucleoside phosphorylase (EC 2.4.2.1). Genes: punA_2 (ABG79_01302, A0A0R3JTI0), punA_1 (ABG79_01301, A0A0R3JUS6)
  a purine 2'-deoxy-D-ribonucleoside + phosphate = a purine nucleobase + 2-deoxy-alpha-D-ribose 1-phosphate [RHEA:36431]

Pathway: purine nucleoside salvage (purine metabolism) in Caloramator mitchellensis.
